Organism: Arabidopsis thaliana

Receptors in cell-cell communication lists:
IREG1 (Solute carrier family 40 member 1): listed by PlantPhoneDB; from orthologs
IREG2 (Solute carrier family 40 member 2): listed by PlantPhoneDB; from orthologs
UCC2: listed by PlantPhoneDB; from STRING

Ligand: LAC3
Protein name: Laccase-3